EMBL GEMs Mycobacterium xenopi DSM 43995: Aromatic Acid Breakdown
Organism: Mycobacterium xenopi DSM 43995
3 reactions and 2 genes.
The model file names no subsystems; reactions are grouped by the subsystem or pathway that their identifiers have in BiGG, VMH, KEGG or MetaCyc, so a group may be only a fragment of its pathway.

1. HPA permease
   H+ [periplasm] + 3 Hydroxyphenylacetic acid [periplasm] → H+ [cytosol] + 3 Hydroxyphenylacetic acid [cytosol]
   Genes: WP_085196889.1

2. HPA monooxygenase, EC 1.14.14.9
   H+ + NADH + O2 + 3 Hydroxyphenylacetic acid → H2O + NAD+ + 3-4-Dihydroxyphenylacetate  (cytosol)

3. Phenylacetic acid transport via outer membrane porin
   Phenylacetic acid [extracellular space] ⇌ Phenylacetic acid [periplasm]
   Genes: WP_003918671.1